Organism: Hypsizygus marmoreus. Proteins placed by automatic annotation (unreviewed entries).

Member: molybdopterin synthase (EC 2.8.1.12). Genes: Mocs2 (Hypma_015575, A0A369K5L0)
  2 [molybdopterin-synthase sulfur-carrier protein]-C-terminal-Gly-aminoethanethioate + cyclic pyranopterin phosphate + H2O = molybdopterin + 2 [molybdopterin-synthase sulfur-carrier protein]-C-terminal Gly-Gly + 2 H(+) [RHEA:26333]
Member: molybdopterin molybdotransferase (EC 2.10.1.1); molybdopterin adenylyltransferase (EC 2.7.7.75). Genes: cin (Hypma_012939, A0A369JMW0)
  adenylyl-molybdopterin + molybdate = Mo-molybdopterin + AMP + H(+) [RHEA:35047]
  molybdopterin + ATP + H(+) = adenylyl-molybdopterin + diphosphate [RHEA:31331]
Member: cyclic pyranopterin monophosphate synthase (EC 4.6.1.17); GTP 3',8-cyclase (EC 4.1.99.22). Genes: Mocs1 (Hypma_015892, A0A369K7G3)
  (8S)-3',8-cyclo-7,8-dihydroguanosine 5'-triphosphate = cyclic pyranopterin phosphate + diphosphate [RHEA:49580]
  GTP + AH2 + S-adenosyl-L-methionine = (8S)-3',8-cyclo-7,8-dihydroguanosine 5'-triphosphate + 5'-deoxyadenosine + L-methionine + A + H(+) [RHEA:49576]
Other members. Genes: Hypma_011027 (A0A369JKX3), Hypma_012166 (A0A369JMV4)

Pathway: molybdopterin biosynthesis (cofactor biosynthesis) in Hypsizygus marmoreus.
